A KEGG organism pathway
Organism: Harmonia axyridis (harlequin ladybird) (Eukaryotes > Animals > Insects > Coleoptera)
The steps and any description are KEGG's general ones. This genome's genes are matched to them by orthology.
Only part of this genome's gene assignments is listed here.

[Reaction sequence 1]
1. Glycine => 5-Aminolevulinate. Succinyl-CoA + Glycine <=> 5-Aminolevulinate + CoA + CO2 (R00830, EC 2.3.1.37). Catalysed by 5-aminolevulinate synthase: 123685962.
2. 5-Aminolevulinate => Porphobilinogen. 2 5-Aminolevulinate <=> Porphobilinogen + 2 H2O (R00036, EC 4.2.1.24). Catalysed by porphobilinogen synthase: 123675133.
3. Porphobilinogen => Hydroxymethylbilane. 4 Porphobilinogen + H2O <=> Hydroxymethylbilane + 4 Ammonia (R00084, EC 2.5.1.61). Catalysed by hydroxymethylbilane synthase: l(3)02640 (123678077).
4. Hydroxymethylbilane => Uroporphyrinogen III. Hydroxymethylbilane <=> Uroporphyrinogen III + H2O (R03165, EC 4.2.1.75). Catalysed by uroporphyrinogen-III synthase: 123679999.
5. Uroporphyrinogen III => Coproporphyrinogen III. Uroporphyrinogen III <=> Coproporphyrinogen III + 4 CO2 (R03197, EC 4.1.1.37). Catalysed by uroporphyrinogen decarboxylase: 123671303.
6. Coproporphyrinogen III => Protoporphyrinogen IX. Coproporphyrinogen III + Oxygen <=> Protoporphyrinogen IX + 2 CO2 + 2 H2O (R03220, EC 1.3.3.3). Catalysed by coproporphyrinogen III oxidase: Coprox (123675930).
7. Protoporphyrinogen IX => Protoporphyrin. Protoporphyrinogen IX + 3 Oxygen <=> Protoporphyrin + 3 Hydrogen peroxide (R03222, EC 1.3.3.4). Catalysed by protoporphyrinogen/coproporphyrinogen III oxidase: 123676697.
8. Protoporphyrin => Heme. Protoporphyrin + Fe2+ <=> Heme + 2 H+ (R00310, EC 4.98.1.1). Catalysed by protoporphyrin/coproporphyrin ferrochelatase: 123684249.

[Reaction sequence 2 (genes listed for only part of it)]
1. L-Glutamyl-tRNA(Glu) => (S)-4-Amino-5-oxopentanoate. Reaction R04109.
2. (S)-4-Amino-5-oxopentanoate => 5-Aminolevulinate. Reaction R02272.
3. 5-Aminolevulinate => Porphobilinogen. Reaction R00036 (123675133), as in step 2 of reaction sequence 1.
4. Porphobilinogen => Hydroxymethylbilane. Reaction R00084 (l(3)02640), as in step 3 of reaction sequence 1.
5. Hydroxymethylbilane => Uroporphyrinogen III. Reaction R03165 (123679999), as in step 4 of reaction sequence 1.
6. Uroporphyrinogen III => Coproporphyrinogen III. Reaction R03197 (123671303), as in step 5 of reaction sequence 1.
7. Coproporphyrinogen III => Coproporphyrin III. Coproporphyrinogen III + 3 Oxygen <=> Coproporphyrin III + 3 Hydrogen peroxide (R04178, EC 1.3.3.15). Catalysed by protoporphyrinogen/coproporphyrinogen III oxidase: 123676697.
8. Coproporphyrin III => Fe-coproporphyrin III. Fe-coproporphyrin III + 2 H+ <=> Coproporphyrin III + Fe2+ (R11329, EC 4.99.1.9). Catalysed by protoporphyrin/coproporphyrin ferrochelatase: 123684249.
9. Fe-coproporphyrin III => Heme. Reaction R11522.

[Further reactions]
  L-Glutamate => L-Glutamyl-tRNA(Glu). tRNA(Glu) + L-Glutamate + ATP <=> L-Glutamyl-tRNA(Glu) + Diphosphate + AMP (R05578, EC 6.1.1.17). Catalysed by glutamyl-tRNA synthetase: GluRS-m (123678790); bifunctional glutamyl/prolyl-tRNA synthetase: 123671283.
  Cob(II)yrinate a,c diamide => Adenosyl cobyrinate a,c diamide. 2 ATP + 2 Cob(II)yrinate a,c diamide + [Reduced NADPH---hemoprotein reductase] <=> 2 Triphosphate + 2 Adenosyl cobyrinate a,c diamide + [Oxidized NADPH---hemoprotein reductase] (R12184, EC 2.5.1.17). Catalysed by cob(I)alamin adenosyltransferase: 123680185.
  Cob(I)yrinate a,c diamide => Adenosyl cobyrinate a,c diamide. Cob(I)yrinate a,c diamide + ATP <=> Adenosyl cobyrinate a,c diamide + Triphosphate (R05220, EC 2.5.1.17). Catalysed by cob(I)alamin adenosyltransferase: 123680185.
  Uroporphyrinogen I => Coproporphyrinogen I. Uroporphyrinogen I <=> Coproporphyrinogen I + 4 CO2 (R04972, EC 4.1.1.37). Catalysed by uroporphyrinogen decarboxylase: 123671303.
  Fe2+ => Fe3+. Oxygen + 4 Fe2+ + 4 H+ <=> 4 Fe3+ + 2 H2O (R00078, EC 1.16.3.1). Catalysed by ferritin heavy chain: Fer1HCH (123676804); frataxin: 123688650.
  Biliverdin => Bilirubin. Bilirubin + NAD+ <=> Biliverdin + NADH + H+ (R02391, EC 1.3.1.24). Catalysed by biliverdin reductase / flavin reductase: 123670834.
  Bilirubin => Bilirubin beta-diglucuronide. 2 UDP-glucuronate + Bilirubin <=> 2 UDP + Bilirubin beta-diglucuronide (R02389, EC 2.4.1.17). Catalysed by glucuronosyltransferase: 123672869, 123677689, 123681002, 123685096, 123685439, 123688789.
  Bilirubin beta-diglucuronide => D-Urobilinogen. Bilirubin beta-diglucuronide + 2 H2O + 3 Reduced acceptor <=> D-Urobilinogen + 2 D-Glucuronate + 3 Acceptor (R04979, EC 3.2.1.31). Catalysed by beta-glucuronidase: 123672738.
  Biliverdin => Bilirubin. Bilirubin + NADP+ <=> Biliverdin + NADPH + H+ (R02393, EC 1.3.1.24). Catalysed by biliverdin reductase / flavin reductase: 123670834.
  Heme => Cytochrome c. Cytochrome c <=> Apocytochrome c + Heme (R02480, EC 4.4.1.17). Catalysed by cytochrome c heme-lyase: Cchl (123681139).
  Heme => Heme O. Heme + H2O + trans,trans-Farnesyl diphosphate <=> Heme O + Diphosphate (R07411, EC 2.5.1.141). Catalysed by heme o synthase: Cox10 (123679871).
  Heme O => Heme A. Heme O + H2O + 2 Acceptor <=> Heme A + 2 Reduced acceptor (R07412, EC 1.17.99.9). Catalysed by heme a synthase: 123676788.
  Cob(I)alamin => Cobamide coenzyme. ATP + Cob(I)alamin <=> Triphosphate + Cobamide coenzyme (R01492, EC 2.5.1.17). Catalysed by cob(I)alamin adenosyltransferase: 123680185.
  Cobinamide => Adenosyl cobinamide. ATP + Cobinamide <=> Triphosphate + Adenosyl cobinamide (R07268, EC 2.5.1.17). Catalysed by cob(I)alamin adenosyltransferase: 123680185.

The pathway described above: Porphyrin metabolism - Harmonia axyridis (harlequin ladybird)
KEGG pathway haxr00860
Class: Metabolism > Metabolism of cofactors and vitamins

[Modules complete in this genome]
  Heme biosynthesis, animals and fungi, glycine => heme (M00868)
